L-histidine biosynthesis in Paramesorhizobium leguminum

Class: Amino-acid biosynthesis. Proteins placed by automatic annotation (unreviewed entries).

Sub-pathway: L-histidine from 5-phospho-alpha-D-ribose 1-diphosphate
Step 1 of 9: ATP phosphoribosyltransferase (EC 2.4.2.17). Genes: hisG (C7477_10172, A0A318T782)
  1-(5-phospho-beta-D-ribosyl)-ATP + diphosphate = 5-phospho-alpha-D-ribose 1-diphosphate + ATP [RHEA:18473]
Step 2 of 9: phosphoribosyl-ATP diphosphatase (EC 3.6.1.31). Genes: hisE (C7477_105185, A0A318T6W0)
  1-(5-phospho-beta-D-ribosyl)-ATP + H2O = 1-(5-phospho-beta-D-ribosyl)-5'-AMP + diphosphate + H(+) [RHEA:22828]
Step 3 of 9: phosphoribosyl-AMP cyclohydrolase (EC 3.5.4.19); phosphoribosyl-ATP diphosphatase (EC 3.6.1.31). Genes: hisI (C7477_10819, A0A318T2P9)
  1-(5-phospho-beta-D-ribosyl)-5'-AMP + H2O = 1-(5-phospho-beta-D-ribosyl)-5-[(5-phospho-beta-D-ribosylamino)methylideneamino]imidazole-4-carboxamide [RHEA:20049]
  1-(5-phospho-beta-D-ribosyl)-ATP + H2O = 1-(5-phospho-beta-D-ribosyl)-5'-AMP + diphosphate + H(+) [RHEA:22828]
Step 4 of 9: 1-(5-phosphoribosyl)-5-[(5-phosphoribosylamino)methylideneamino]imidazole-4-carboxamide isomerase (EC 5.3.1.16). Genes: hisA (C7477_105183, A0A318TD46)
  1-(5-phospho-beta-D-ribosyl)-5-[(5-phospho-beta-D-ribosylamino)methylideneamino]imidazole-4-carboxamide = 5-[(5-phospho-1-deoxy-D-ribulos-1-ylimino)methylamino]-1-(5-phospho-beta-D-ribosyl)imidazole-4-carboxamide [RHEA:15469]
Step 5 of 9: imidazole glycerol-phosphate synthase (EC 4.3.2.10). Genes: C7477_11427 (A0A318T0Q5), hisF (C7477_105184, A0A318T4V2)
  5-[(5-phospho-1-deoxy-D-ribulos-1-ylimino)methylamino]-1-(5-phospho-beta-D-ribosyl)imidazole-4-carboxamide + L-glutamine = D-erythro-1-(imidazol-4-yl)glycerol 3-phosphate + 5-amino-1-(5-phospho-beta-D-ribosyl)imidazole-4-carboxamide + L-glutamate + H(+) [RHEA:24793]
Step 5 of 9: imidazole glycerol-phosphate synthase (EC 4.3.2.10); glutaminase (EC 3.5.1.2). Genes: hisH (C7477_105182, A0A318T4E9), hisH (C7477_11426, A0A318T9A1)
  5-[(5-phospho-1-deoxy-D-ribulos-1-ylimino)methylamino]-1-(5-phospho-beta-D-ribosyl)imidazole-4-carboxamide + L-glutamine = D-erythro-1-(imidazol-4-yl)glycerol 3-phosphate + 5-amino-1-(5-phospho-beta-D-ribosyl)imidazole-4-carboxamide + L-glutamate + H(+) [RHEA:24793]
  L-glutamine + H2O = L-glutamate + NH4(+) [RHEA:15889]
Step 6 of 9: imidazoleglycerol-phosphate dehydratase (EC 4.2.1.19). Genes: hisB (C7477_105180, A0A318T2Z2)
  D-erythro-1-(imidazol-4-yl)glycerol 3-phosphate = 3-(imidazol-4-yl)-2-oxopropyl phosphate + H2O [RHEA:11040]
Step 7 of 9: histidinol-phosphate transaminase (EC 2.6.1.9). Genes: hisC (C7477_105126, A0A318T7C9)
  L-histidinol phosphate + 2-oxoglutarate = 3-(imidazol-4-yl)-2-oxopropyl phosphate + L-glutamate [RHEA:23744]
Step 8 of 9: histidinol-phosphatase (EC 3.1.3.15). Genes: C7477_1294 (A0A318SXV6)
  L-histidinol phosphate + H2O = L-histidinol + phosphate [RHEA:14465]
Step 9 of 9: histidinol dehydrogenase (EC 1.1.1.23). Genes: hisD (C7477_13319, A0A318SUC1)
  L-histidinol + 2 NAD(+) + H2O = L-histidine + 2 NADH + 3 H(+) [RHEA:20641]

Not placed at a step:
Other members. Genes: hisZ (C7477_10171, A0A318T5N2)
